DTDP-L-rhamnose biosynthesis in Thiomicrospira aerophila AL3

Class: Carbohydrate biosynthesis. Proteins placed by automatic annotation (unreviewed entries).

Member: dTDP-4-dehydrorhamnose 3,5-epimerase (EC 5.1.3.13). Genes: THIAE_03980 (W0DVQ1)
  dTDP-4-dehydro-6-deoxy-alpha-D-glucose = dTDP-4-dehydro-beta-L-rhamnose [RHEA:16969]
Member: dTDP-4-dehydrorhamnose reductase (EC 1.1.1.133). Genes: THIAE_03985 (W0DR10)
  dTDP-beta-L-rhamnose + NADP(+) = dTDP-4-dehydro-beta-L-rhamnose + NADPH + H(+) [RHEA:21796]
